Phospholipid metabolism in Arachidicoccus soli

Class: Lipid metabolism. Proteins placed by automatic annotation (unreviewed entries).

Member: acyl phosphate:glycerol-3-phosphate acyltransferase (EC 2.3.1.275). Genes: plsY (D6B99_10950, A0A386HRE9)
  an acyl phosphate + sn-glycerol 3-phosphate = a 1-acyl-sn-glycero-3-phosphate + phosphate [RHEA:34075]
Member: phosphate acyltransferase (EC 2.3.1.274). Genes: plsX (D6B99_14110, A0A386HUV7)
  a fatty acyl-[ACP] + phosphate = an acyl phosphate + holo-[ACP] [RHEA:42292]
